Organism: Zea mays
Source: MapMan bin assignment (MapMan store resource 537)

Genes assigned to this bin (1):
- LOC100280064 (Glutamyl-tRNA(Gln) amidotransferase subunit A, chloroplastic/mitochondrial)

MapMan bin: Protein biosynthesis > aminoacyl-tRNA synthetase activities > glutamyl-tRNA-dependent amidotransferase complex > component GatA
Identifier: 17.2.8.1
Parent bin: Protein biosynthesis > aminoacyl-tRNA synthetase activities > glutamyl-tRNA-dependent amidotransferase complex
